Organism: Hordeum vulgare subsp. vulgare. Proteins placed by automatic annotation (unreviewed entries).

Sub-pathway: succinyl-CoA from propanoyl-CoA
Step 1 of 3: propionyl-CoA carboxylase (EC 6.4.1.3). Genes: F2E4X4
  propanoyl-CoA + hydrogencarbonate + ATP = (S)-methylmalonyl-CoA + ADP + phosphate + H(+) [RHEA:23720]
  butanoyl-CoA + hydrogencarbonate + ATP = (2S)-ethylmalonyl-CoA + ADP + phosphate + H(+) [RHEA:59520]

Pathway: propanoyl-CoA degradation (metabolic intermediate metabolism) in Hordeum vulgare subsp. vulgare.
